Gut microbiome atlas model msp_0727: Phenylalanine metabolism
Organism: unclassified Clostridiales 4 (metagenomic species pangenome msp_0727)
6 reactions.
The model file names no subsystems; reactions are grouped by the subsystem or pathway that their identifiers have in BiGG, VMH, KEGG or MetaCyc, so a group may be only a fragment of its pathway.

reaction | equation | compartment | EC | gene rule | PMID
acetaldehyde:NAD+ oxidoreductase (CoA-acetylating) | NAD + CoA + Acetaldehyde => NADH + Acetyl-CoA + H+ | cytosol | 1.2.1.10 | - | -
L-Phenylalanine:2-oxoglutarate aminotransferase | 2-Oxoglutarate + L-Phenylalanine <=> L-Glutamate + Phenylpyruvate | cytosol | 2.6.1.1, 2.6.1.1, 2.6.1.9, 2.6.1.5, 2.6.1.57, 2.6.1.58, 2.6.1.9 | - | -
Phenylpyruvate:oxygen oxidoreductase (hydroxylating,decarboxylating) | O2 + Phenylpyruvate => CO2 + 2-Hydroxyphenylacetate | cytosol | 1.13.11.27 | - | -
Succinyl-CoA:acetyl-CoA C-acyltransferase | CoA + 3-Oxoadipyl-CoA => Acetyl-CoA + Succinyl-CoA | cytosol | 2.3.1.16, 2.3.1.174 | - | -
N-Benzoylglycine amidohydrolase | H2O + Hippurate <=> Glycine + Benzoate | cytosol | 3.5.1.32 | - | -
Phenylpropanoate:NAD+ delta2-oxidoreductase | NADH + H+ + (E)-Cinnamate => NAD + Phenylpropanoate | cytosol | 1.3.1.31 | - | -